L-valine degradation in Pseudohoeflea suaedae

Class: Amino-acid degradation. Proteins placed by automatic annotation (unreviewed entries).

Member: 3-hydroxyisobutyrate dehydrogenase (EC 1.1.1.31). Genes: mmsB (E2A64_09625, A0A4R5PQH5)
  3-hydroxy-2-methylpropanoate + NAD(+) = 2-methyl-3-oxopropanoate + NADH + H(+) [RHEA:17681]
